One subsystem of KBase model GCF_000020565.1, a genome-scale metabolic model of Candidatus Amoebophilus asiaticus 5a2: 4 reactions.
The model file names no subsystems; reactions are grouped by the subsystem or pathway that their identifiers have in BiGG, VMH, KEGG or MetaCyc, so a group may be only a fragment of its pathway.

reaction | equation | compartment | EC | gene rule | PMID
4,5-Dihydro-4-oxo-5-imidazolepropanoate hydro-lyase | H+ + 4-Imidazolone-5-propanoate -> H2O + Urocanate | cytosol | 4.2.1.49 | - | -
L-histidine ammonia-lyase (urocanate-forming) | NH3 + Urocanate -> L-Histidine | cytosol | 4.3.1.3 | - | -
N-carbamyl-L-glutamate amidohydrolase | CO2 + NH3 + L-Glutamate -> H2O + 2 H+ + N-Carbamyl-L-glutamate | cytosol | 3.5.1.87 | - | -
rxn03329 | H+ + N-Carbamyl-L-glutamate -> H2O + Hydantoin-propionate | cytosol | - | - | -

Subsystem: Histidine metabolism